Target: DEGS2
Organism: Homo sapiens
Evidence: text mining, prediction, high-throughput screens or automatic expansion of pathway diagrams; not curated as such by hand
Identifier: Q6QHC5
Protein name: Sphingolipid delta(4)-desaturase/C4-monooxygenase DES2

Text-mined or predicted regulation:
1. Transcription factors without a cited paper, each regulates transcription of DEGS2: BATF, BCL11A, CHD2, E2F6, EBF1, GABPA, IRF4, MEF2A, NFKB1, PAX5, POU2F2, RAD21, RXRA, SMC3, SP1, SPI1, TBP, TCF12, USF1, USF2, WRNIP1, YY1, ZEB1, ZNF143 [ENCODE-distal]; CEBPA [ARACNe-GTEx, PAZAR, DoRothEA confidence D]; CTCF, EGR1 [ENCODE-distal, PAZAR, DoRothEA confidence D]; ETS1, FOXA1, FOXP1, GATA3, HNF4A, STAT1, TFAP2C [PAZAR, DoRothEA confidence D]; FOS [JASPAR, PAZAR, DoRothEA confidence C]; MBD2, MBD3 [ReMap, DoRothEA confidence D]

Intercellular roles and location: intracellular, receptor, transmembrane